Regulon: Kalax.1591s0003 targets (part 5 of 6)
Species: Kalanchoe marnieriana
Database: PlantRegMap
Method: promoter scan with the factor's binding motif, no further support

Genes with the motif in their promoter, continued:
Kalax.0502s0030, Kalax.0418s0002, Kalax.0105s0076, Kalax.0369s0004, Kalax.0178s0046, Kalax.0286s0027, Kalax.0064s0087, Kalax.0121s0015, Kalax.0171s0030, Kalax.0327s0053, Kalax.0158s0034, Kalax.0126s0002, Kalax.0024s0142, Kalax.0083s0056, Kalax.0048s0096, Kalax.0206s0061, Kalax.0312s0026, Kalax.0026s0020, Kalax.1314s0003, Kalax.0048s0044, Kalax.0022s0146, Kalax.0004s0241, Kalax.1054s0007, Kalax.0343s0015, Kalax.0169s0018,
Kalax.0508s0010, Kalax.0725s0009, Kalax.0149s0059, Kalax.0117s0060, Kalax.0161s0024, Kalax.0072s0098, Kalax.0159s0046, Kalax.0483s0001, Kalax.0847s0005, Kalax.0107s0018, Kalax.0272s0003, Kalax.0036s0098, Kalax.0203s0041, Kalax.0060s0135, Kalax.0201s0066, Kalax.0667s0023, Kalax.1019s0010, Kalax.0059s0061, Kalax.1062s0006, Kalax.0318s0025, Kalax.0396s0049, Kalax.0244s0049, Kalax.0515s0028, Kalax.0007s0101, Kalax.0543s0015,
Kalax.0079s0032, Kalax.0118s0057, Kalax.0196s0060, Kalax.0047s0110, Kalax.0354s0030, Kalax.1114s0008, Kalax.0186s0013, Kalax.0009s0081, Kalax.0049s0105, Kalax.0399s0022, Kalax.0178s0001, Kalax.0544s0004, Kalax.0014s0143, Kalax.0467s0028, Kalax.0385s0032, Kalax.0340s0023, Kalax.0143s0061, Kalax.0206s0048, Kalax.0002s0263, Kalax.0189s0050, Kalax.0791s0013, Kalax.0618s0009, Kalax.0130s0077, Kalax.0280s0017, Kalax.0181s0028,
Kalax.0724s0004, Kalax.0065s0020, Kalax.1160s0001, Kalax.0036s0026, Kalax.1288s0005, Kalax.1442s0004, Kalax.0752s0009, Kalax.0450s0008, Kalax.0421s0049, Kalax.0147s0035, Kalax.0821s0019, Kalax.0450s0002, Kalax.1011s0009, Kalax.0110s0053, Kalax.0723s0013, Kalax.0001s0034, Kalax.0062s0011, Kalax.0004s0067, Kalax.0238s0026, Kalax.0022s0062, Kalax.0733s0011, Kalax.0149s0051, Kalax.0162s0029, Kalax.0104s0050, Kalax.0479s0010,
Kalax.1046s0002, Kalax.0254s0034, Kalax.0726s0021, Kalax.0483s0020, Kalax.0210s0074, Kalax.0832s0006, Kalax.0053s0141, Kalax.1401s0006, Kalax.0158s0038, Kalax.0479s0003, Kalax.0135s0082, Kalax.1528s0005, Kalax.0084s0087, Kalax.0434s0028, Kalax.0124s0036, Kalax.0097s0104, Kalax.0115s0094, Kalax.0860s0015, Kalax.0003s0221, Kalax.0217s0044, Kalax.0347s0035, Kalax.0048s0009, Kalax.0441s0001, Kalax.1334s0002, Kalax.0285s0058,
Kalax.1549s0001, Kalax.0236s0059, Kalax.0037s0153, Kalax.1354s0005, Kalax.0004s0325, Kalax.0112s0093, Kalax.0056s0059, Kalax.0009s0061, Kalax.0531s0026, Kalax.0079s0028, Kalax.0115s0061, Kalax.0608s0025, Kalax.0309s0019, Kalax.0303s0008, Kalax.0184s0019, Kalax.0170s0009, Kalax.0086s0102, Kalax.0676s0004, Kalax.0569s0004, Kalax.0865s0003, Kalax.1169s0002, Kalax.0753s0007, Kalax.0002s0100, Kalax.1591s0003, Kalax.0687s0002,
Kalax.0055s0038, Kalax.0127s0033, Kalax.0241s0030, Kalax.0170s0036, Kalax.0360s0013, Kalax.0090s0053, Kalax.0323s0002, Kalax.0141s0060, Kalax.0073s0074, Kalax.0017s0160, Kalax.0164s0080, Kalax.0596s0004, Kalax.1269s0006, Kalax.0510s0010, Kalax.0629s0022, Kalax.0114s0028, Kalax.0029s0075, Kalax.0132s0092, Kalax.0101s0061, Kalax.0114s0102, Kalax.0038s0016, Kalax.1376s0001, Kalax.0100s0074, Kalax.0330s0027, Kalax.0028s0204,
Kalax.0087s0057, Kalax.0387s0013, Kalax.0118s0027, Kalax.1243s0005, Kalax.0709s0023, Kalax.0448s0014, Kalax.0284s0051, Kalax.0018s0143, Kalax.0179s0021, Kalax.0524s0022, Kalax.0033s0097, Kalax.0190s0009, Kalax.0241s0059, Kalax.0069s0066, Kalax.1204s0004, Kalax.0143s0015, Kalax.0053s0077, Kalax.0320s0001, Kalax.0825s0010, Kalax.0245s0042, Kalax.0439s0008, Kalax.1243s0006, Kalax.0016s0161, Kalax.0190s0050, Kalax.0297s0040,
Kalax.0232s0057, Kalax.0073s0024, Kalax.0003s0024, Kalax.0614s0018, Kalax.1320s0003, Kalax.0403s0033, Kalax.0014s0075, Kalax.0060s0011, Kalax.0541s0023, Kalax.0179s0041, Kalax.0283s0029, Kalax.0035s0098, Kalax.0900s0001, Kalax.0024s0074, Kalax.0018s0042, Kalax.0085s0048, Kalax.0034s0077, Kalax.0226s0006, Kalax.1395s0002, Kalax.0027s0100, Kalax.0735s0008, Kalax.0817s0010, Kalax.0546s0018, Kalax.0384s0014, Kalax.0034s0146,
Kalax.0745s0001, Kalax.0170s0039, Kalax.0294s0012, Kalax.0216s0057, Kalax.0423s0027, Kalax.0229s0055, Kalax.0318s0037, Kalax.0238s0068, Kalax.0039s0148, Kalax.0016s0091, Kalax.0603s0015, Kalax.0062s0026, Kalax.0389s0032, Kalax.0048s0031, Kalax.1161s0006, Kalax.0157s0043, Kalax.0003s0163, Kalax.0914s0002, Kalax.0971s0002, Kalax.0065s0016, Kalax.0136s0019, Kalax.0388s0027, Kalax.0073s0014, Kalax.0379s0017, Kalax.0139s0054,
Kalax.0726s0027, Kalax.0419s0010, Kalax.0258s0031, Kalax.1392s0002, Kalax.0435s0004, Kalax.0003s0113, Kalax.0020s0214, Kalax.0695s0003, Kalax.0107s0066, Kalax.0103s0025, Kalax.0587s0005, Kalax.0006s0056, Kalax.0281s0008, Kalax.0601s0014, Kalax.0015s0130, Kalax.0140s0034, Kalax.0386s0002, Kalax.0322s0061, Kalax.0036s0045, Kalax.0236s0061, Kalax.0232s0026, Kalax.0160s0026, Kalax.0241s0032, Kalax.1083s0010, Kalax.0220s0030,
Kalax.0266s0016, Kalax.0130s0079, Kalax.0031s0027, Kalax.1193s0005, Kalax.0013s0112, Kalax.0505s0003, Kalax.0150s0074, Kalax.0030s0107, Kalax.0527s0026, Kalax.0471s0025, Kalax.0273s0055, Kalax.0053s0100, Kalax.0210s0005, Kalax.0476s0051, Kalax.1621s0001, Kalax.0002s0119, Kalax.0753s0014, Kalax.0095s0076, Kalax.0693s0020, Kalax.1263s0001, Kalax.0485s0006, Kalax.0440s0013, Kalax.0002s0024, Kalax.0572s0023, Kalax.0322s0042,
Kalax.0120s0036, Kalax.0014s0175, Kalax.0044s0151, Kalax.0425s0036, Kalax.0706s0018, Kalax.0448s0016, Kalax.1226s0004, Kalax.0164s0029, Kalax.1179s0006, Kalax.0033s0085, Kalax.0105s0045, Kalax.0216s0053, Kalax.1370s0002, Kalax.1041s0001, Kalax.0275s0049, Kalax.0102s0083, Kalax.0618s0018, Kalax.0125s0027, Kalax.0563s0011, Kalax.0384s0018, Kalax.0098s0039, Kalax.0031s0010, Kalax.0321s0021, Kalax.0441s0023, Kalax.0041s0016,
Kalax.0019s0159, Kalax.0171s0047, Kalax.0108s0073, Kalax.0025s0074, Kalax.0314s0015, Kalax.0204s0056, Kalax.0842s0001, Kalax.0238s0076, Kalax.0132s0015, Kalax.0531s0007, Kalax.0109s0055, Kalax.0023s0122, Kalax.0423s0003, Kalax.0250s0011, Kalax.0050s0035, Kalax.0293s0007, Kalax.0008s0158, Kalax.0033s0058, Kalax.0451s0063, Kalax.0082s0033, Kalax.0185s0023, Kalax.0415s0015, Kalax.0036s0136, Kalax.0005s0132, Kalax.0342s0030,
Kalax.0633s0016, Kalax.0614s0008, Kalax.0096s0089, Kalax.0369s0030, Kalax.0296s0009, Kalax.1536s0004, Kalax.0178s0073, Kalax.0006s0283, Kalax.0070s0074, Kalax.1194s0002, Kalax.0318s0005, Kalax.0151s0055, Kalax.0013s0076, Kalax.0993s0001, Kalax.0739s0014, Kalax.0444s0011, Kalax.0304s0040, Kalax.0541s0037, Kalax.0161s0026, Kalax.0267s0006, Kalax.0032s0141, Kalax.0140s0069, Kalax.1658s0001, Kalax.0165s0009, Kalax.0088s0064,
Kalax.0175s0038, Kalax.0022s0150, Kalax.1260s0005, Kalax.0440s0021, Kalax.0045s0049, Kalax.0130s0042, Kalax.0731s0007, Kalax.0195s0012, Kalax.0381s0004, Kalax.0366s0002, Kalax.0369s0036, Kalax.0099s0070, Kalax.0153s0011, Kalax.0161s0007, Kalax.0049s0082, Kalax.1208s0001, Kalax.0577s0011, Kalax.0059s0001, Kalax.0204s0052, Kalax.0492s0013, Kalax.0109s0014, Kalax.0068s0027, Kalax.0007s0162, Kalax.0672s0027, Kalax.0009s0267,
Kalax.0741s0012, Kalax.0068s0086, Kalax.0016s0019, Kalax.0811s0009, Kalax.0553s0015, Kalax.0335s0012, Kalax.1021s0009, Kalax.0012s0043, Kalax.0177s0002, Kalax.0179s0035, Kalax.0740s0010, Kalax.1387s0004, Kalax.0701s0008, Kalax.0682s0002, Kalax.0407s0033, Kalax.0398s0025, Kalax.0017s0082, Kalax.0018s0141, Kalax.0032s0074, Kalax.0050s0111, Kalax.0312s0029, Kalax.0869s0003, Kalax.0017s0191, Kalax.0115s0048, Kalax.0720s0020,
Kalax.0341s0002, Kalax.0114s0072, Kalax.0653s0012, Kalax.0579s0025, Kalax.0101s0039, Kalax.0123s0049, Kalax.0170s0053, Kalax.0703s0010, Kalax.0153s0013, Kalax.0009s0053, Kalax.0792s0001, Kalax.0108s0010, Kalax.0005s0153, Kalax.0340s0021, Kalax.0130s0082, Kalax.0491s0003, Kalax.0018s0132, Kalax.0321s0044, Kalax.0846s0012, Kalax.0476s0002, Kalax.0135s0063, Kalax.1290s0007, Kalax.0195s0030, Kalax.0239s0001, Kalax.0741s0021,
Kalax.0162s0060, Kalax.0237s0030, Kalax.0793s0002, Kalax.0351s0037, Kalax.0182s0077, Kalax.0074s0003, Kalax.0253s0026, Kalax.0162s0105, Kalax.0001s0028, Kalax.0049s0002, Kalax.0350s0013, Kalax.0360s0015, Kalax.0390s0017, Kalax.0024s0060, Kalax.0241s0017, Kalax.0432s0001, Kalax.0710s0024, Kalax.0002s0036, Kalax.0708s0017, Kalax.0043s0002, Kalax.0108s0071, Kalax.0302s0039, Kalax.0633s0003, Kalax.2359s0001, Kalax.0316s0007,
Kalax.1369s0003, Kalax.0006s0260, Kalax.0516s0027, Kalax.0866s0002, Kalax.0277s0065, Kalax.2128s0001, Kalax.0910s0007, Kalax.1589s0002, Kalax.0034s0046, Kalax.0911s0006, Kalax.1111s0013, Kalax.0001s0144, Kalax.0073s0025, Kalax.0420s0044, Kalax.0009s0036, Kalax.0277s0013, Kalax.1096s0006, Kalax.0712s0003, Kalax.0808s0005, Kalax.0070s0035, Kalax.0227s0027, Kalax.0005s0141, Kalax.0731s0005, Kalax.0111s0040, Kalax.0131s0081,
Kalax.0055s0090, Kalax.0303s0031, Kalax.0007s0134, Kalax.0741s0014, Kalax.0259s0037, Kalax.0787s0017, Kalax.1029s0004, Kalax.1580s0004, Kalax.0284s0047, Kalax.1127s0005, Kalax.1042s0004, Kalax.0009s0040, Kalax.0329s0009, Kalax.0357s0027, Kalax.0010s0168, Kalax.1222s0010, Kalax.0006s0153, Kalax.0026s0076, Kalax.0292s0007, Kalax.0346s0027, Kalax.0218s0038, Kalax.0051s0116, Kalax.0572s0029, Kalax.0646s0003, Kalax.0456s0009,
Kalax.0015s0156, Kalax.0818s0001, Kalax.0173s0033, Kalax.0189s0053, Kalax.0005s0185, Kalax.0683s0017, Kalax.1284s0003, Kalax.0034s0112, Kalax.0177s0085, Kalax.0315s0034, Kalax.0761s0009, Kalax.0032s0116, Kalax.0050s0033, Kalax.0910s0005, Kalax.0708s0014, Kalax.0112s0030, Kalax.0516s0005, Kalax.0055s0019, Kalax.0152s0082, Kalax.0057s0056, Kalax.0204s0043, Kalax.0407s0019, Kalax.0870s0002, Kalax.0352s0038, Kalax.0281s0013,
Kalax.0553s0013, Kalax.0217s0025, Kalax.0016s0221, Kalax.0256s0045, Kalax.0750s0006, Kalax.0575s0005, Kalax.1099s0010, Kalax.0878s0011, Kalax.0271s0024, Kalax.0360s0028, Kalax.0027s0147, Kalax.0015s0001, Kalax.0140s0064, Kalax.0429s0014, Kalax.0693s0012, Kalax.0178s0075, Kalax.0103s0042, Kalax.0003s0067, Kalax.0147s0042, Kalax.0838s0010, Kalax.0778s0012, Kalax.0115s0075, Kalax.1127s0009, Kalax.0054s0083, Kalax.0005s0156,
Kalax.0364s0002, Kalax.0034s0098, Kalax.0025s0129, Kalax.0191s0039, Kalax.0569s0005, Kalax.0020s0183, Kalax.1143s0003, Kalax.0290s0012, Kalax.1083s0007, Kalax.0297s0050, Kalax.0990s0004, Kalax.0119s0021, Kalax.0720s0005, Kalax.0443s0007, Kalax.0654s0017, Kalax.0031s0135, Kalax.0032s0023, Kalax.0061s0058, Kalax.0192s0013, Kalax.0045s0106, Kalax.0019s0151, Kalax.0115s0033, Kalax.0014s0001, Kalax.0034s0158, Kalax.0074s0020,
Kalax.0071s0035, Kalax.0300s0004, Kalax.0013s0160, Kalax.0022s0121, Kalax.0957s0010, Kalax.0379s0019, Kalax.0777s0015, Kalax.0152s0024, Kalax.0076s0019, Kalax.0081s0081, Kalax.0372s0005, Kalax.1339s0003, Kalax.0724s0021, Kalax.0278s0044, Kalax.0614s0025, Kalax.0142s0060, Kalax.0094s0052, Kalax.0441s0007, Kalax.0375s0038, Kalax.0670s0020, Kalax.0434s0032, Kalax.0056s0081, Kalax.0011s0054, Kalax.0366s0022, Kalax.0407s0030,
Kalax.0037s0128, Kalax.0144s0062, Kalax.0368s0018, Kalax.0023s0173, Kalax.0481s0019, Kalax.0026s0118, Kalax.0140s0048, Kalax.0036s0077, Kalax.0012s0068, Kalax.0465s0019, Kalax.0407s0004, Kalax.0203s0053, Kalax.0018s0054, Kalax.0182s0033, Kalax.0468s0026, Kalax.0039s0104, Kalax.0083s0042, Kalax.0182s0021, Kalax.0494s0005, Kalax.0158s0026, Kalax.0634s0019, Kalax.0087s0068, Kalax.0582s0011, Kalax.0063s0037, Kalax.0145s0043,
Kalax.0155s0039, Kalax.0011s0213, Kalax.0757s0013, Kalax.0154s0002, Kalax.0028s0109, Kalax.0400s0029, Kalax.0014s0156, Kalax.0266s0010, Kalax.0135s0002, Kalax.0186s0031, Kalax.0159s0055, Kalax.1514s0001, Kalax.0069s0098, Kalax.0010s0113, Kalax.0519s0011, Kalax.0729s0008, Kalax.0410s0007, Kalax.0208s0018, Kalax.0129s0056, Kalax.0726s0011, Kalax.0165s0029, Kalax.0114s0047, Kalax.0033s0036, Kalax.0610s0001, Kalax.0061s0102,
Kalax.1131s0004, Kalax.0011s0059, Kalax.0094s0065, Kalax.0065s0050, Kalax.0258s0065, Kalax.0061s0084, Kalax.0300s0038, Kalax.1112s0002, Kalax.0293s0012, Kalax.0043s0077, Kalax.0284s0045, Kalax.0012s0233, Kalax.0325s0022, Kalax.0029s0076, Kalax.0073s0001, Kalax.0590s0018, Kalax.0166s0030, Kalax.1194s0010, Kalax.0507s0007, Kalax.0238s0018, Kalax.0699s0006, Kalax.0089s0004, Kalax.0346s0006, Kalax.0370s0003, Kalax.1179s0008,
Kalax.0001s0097, Kalax.0931s0015, Kalax.0130s0039, Kalax.0530s0014, Kalax.1043s0007, Kalax.0036s0067, Kalax.0254s0009, Kalax.1180s0008, Kalax.0473s0003, Kalax.1471s0002, Kalax.0010s0274, Kalax.0308s0006, Kalax.0325s0001, Kalax.0365s0023, Kalax.0797s0006, Kalax.0060s0083, Kalax.1027s0007, Kalax.0015s0139, Kalax.0349s0010, Kalax.0002s0227, Kalax.0013s0087, Kalax.0045s0006, Kalax.0660s0016, Kalax.0018s0046, Kalax.0212s0021,
Kalax.0875s0007, Kalax.1092s0005, Kalax.0116s0068, Kalax.0049s0020, Kalax.1146s0004, Kalax.0278s0030, Kalax.0778s0004, Kalax.0103s0093, Kalax.0146s0065, Kalax.0490s0032, Kalax.0215s0026, Kalax.0054s0115, Kalax.1584s0002, Kalax.1524s0005, Kalax.1319s0003, Kalax.0711s0013, Kalax.1302s0006, Kalax.1095s0010, Kalax.0116s0055, Kalax.0142s0018, Kalax.0130s0006, Kalax.0781s0003, Kalax.0529s0004, Kalax.0162s0091, Kalax.0956s0008,
Kalax.0065s0053, Kalax.0136s0125, Kalax.0294s0021, Kalax.0117s0093, Kalax.0300s0031, Kalax.0128s0068, Kalax.1159s0003, Kalax.0203s0031, Kalax.0316s0027, Kalax.0499s0026, Kalax.0063s0140, Kalax.0022s0006, Kalax.0090s0051, Kalax.0508s0006, Kalax.1640s0001, Kalax.0209s0032, Kalax.1023s0005, Kalax.0028s0084, Kalax.0287s0028, Kalax.0011s0046, Kalax.0002s0286, Kalax.0071s0022, Kalax.0092s0001, Kalax.0186s0018, Kalax.0069s0029,
Kalax.0363s0012, Kalax.0008s0151, Kalax.0588s0029, Kalax.0852s0011, Kalax.0764s0008, Kalax.0451s0041, Kalax.0598s0013, Kalax.0490s0020, Kalax.0958s0004, Kalax.1129s0011, Kalax.0243s0015, Kalax.0311s0046, Kalax.0541s0035, Kalax.0016s0225, Kalax.0545s0006, Kalax.0010s0284, Kalax.0969s0001, Kalax.0189s0064, Kalax.0046s0027, Kalax.0879s0010, Kalax.0003s0132, Kalax.0812s0014, Kalax.0070s0022, Kalax.0010s0152, Kalax.0760s0015,
Kalax.0085s0018, Kalax.0602s0010, Kalax.0258s0068, Kalax.0554s0028, Kalax.0023s0072, Kalax.0021s0067, Kalax.0225s0029, Kalax.0207s0035, Kalax.0032s0149, Kalax.0035s0070, Kalax.0402s0011, Kalax.0436s0013, Kalax.0619s0003, Kalax.0446s0028, Kalax.0509s0022, Kalax.0353s0018, Kalax.0169s0042, Kalax.0029s0136, Kalax.0173s0017, Kalax.1210s0006, Kalax.0232s0010, Kalax.0876s0004, Kalax.1082s0005, Kalax.0137s0042, Kalax.0005s0297,
Kalax.0075s0010, Kalax.0905s0007, Kalax.0174s0043, Kalax.0052s0075, Kalax.0078s0013, Kalax.0416s0019, Kalax.0418s0005, Kalax.0104s0040, Kalax.0539s0003, Kalax.0103s0034, Kalax.1344s0003, Kalax.0207s0018, Kalax.0339s0003, Kalax.0104s0042, Kalax.0258s0018, Kalax.0046s0104, Kalax.0026s0126, Kalax.0097s0004, Kalax.0153s0003, Kalax.0212s0010, Kalax.0202s0016, Kalax.0151s0005, Kalax.0214s0009, Kalax.0052s0079, Kalax.0018s0018,
Kalax.0114s0042, Kalax.0033s0154, Kalax.1149s0003, Kalax.0036s0006, Kalax.0607s0005, Kalax.0274s0028, Kalax.0332s0019, Kalax.0118s0028, Kalax.0509s0009, Kalax.0478s0037, Kalax.0132s0090, Kalax.1273s0005, Kalax.0118s0063, Kalax.0126s0004, Kalax.0019s0048, Kalax.0058s0072, Kalax.0785s0007, Kalax.0576s0014, Kalax.0157s0018, Kalax.0037s0014, Kalax.0173s0011, Kalax.0775s0016, Kalax.0007s0029, Kalax.0887s0004, Kalax.1173s0002,
Kalax.0983s0005, Kalax.0810s0026, Kalax.0136s0057, Kalax.0634s0009, Kalax.0052s0015, Kalax.1016s0002, Kalax.0357s0006, Kalax.0110s0086, Kalax.0213s0053, Kalax.0710s0018, Kalax.0006s0127, Kalax.1087s0009, Kalax.0036s0055, Kalax.0099s0060, Kalax.1454s0004, Kalax.0155s0023, Kalax.0691s0011, Kalax.0791s0008, Kalax.0124s0069, Kalax.0122s0031, Kalax.0125s0061, Kalax.0403s0009, Kalax.1161s0005, Kalax.0146s0015, Kalax.0428s0007,
Kalax.0063s0141, Kalax.0069s0105, Kalax.0283s0037, Kalax.0310s0005, Kalax.0049s0089, Kalax.0097s0039, Kalax.0213s0003, Kalax.0105s0081, Kalax.0081s0047, Kalax.0057s0031, Kalax.0442s0049, Kalax.0557s0022, Kalax.0279s0054, Kalax.0802s0004, Kalax.0394s0040, Kalax.0385s0017, Kalax.0048s0101, Kalax.0793s0026, Kalax.0001s0002, Kalax.0739s0016, Kalax.1171s0006, Kalax.0070s0015, Kalax.0022s0189, Kalax.0229s0014, Kalax.0326s0014,
Kalax.0408s0045, Kalax.0544s0039, Kalax.0386s0012, Kalax.1006s0007, Kalax.0164s0003, Kalax.0027s0036, Kalax.0335s0018, Kalax.0029s0096, Kalax.0706s0020, Kalax.0002s0265, Kalax.0005s0168, Kalax.0020s0069, Kalax.0087s0073, Kalax.0013s0041, Kalax.0205s0080, Kalax.0065s0107, Kalax.0292s0046, Kalax.0174s0008, Kalax.0179s0075, Kalax.0001s0033, Kalax.0025s0093, Kalax.0067s0094, Kalax.0064s0019, Kalax.0773s0022, Kalax.0006s0019,
Kalax.0450s0022, Kalax.0385s0016, Kalax.0441s0015, Kalax.0092s0031, Kalax.0695s0005, Kalax.0049s0151, Kalax.0172s0076, Kalax.0087s0005, Kalax.0360s0019, Kalax.0137s0078, Kalax.0956s0001, Kalax.0014s0030, Kalax.0297s0044, Kalax.0868s0022, Kalax.0946s0015, Kalax.0382s0006, Kalax.0566s0027, Kalax.0430s0029, Kalax.0181s0068, Kalax.1142s0009, Kalax.0022s0155, Kalax.0369s0032, Kalax.0030s0019, Kalax.0246s0020, Kalax.0177s0027,
Kalax.1229s0003, Kalax.0402s0016, Kalax.0410s0012, Kalax.0152s0015, Kalax.0444s0028, Kalax.0512s0006, Kalax.0019s0121, Kalax.0329s0019, Kalax.0290s0038, Kalax.0105s0015, Kalax.0009s0012, Kalax.0632s0026, Kalax.0559s0003, Kalax.0053s0089, Kalax.0008s0027, Kalax.0250s0030, Kalax.0316s0030, Kalax.0002s0268, Kalax.1147s0010, Kalax.0057s0067, Kalax.0274s0016, Kalax.0003s0111, Kalax.0281s0017, Kalax.0052s0061, Kalax.0089s0032,
Kalax.0175s0023, Kalax.0034s0110, Kalax.0379s0029, Kalax.0004s0273, Kalax.0538s0014, Kalax.0602s0004, Kalax.0050s0066, Kalax.0020s0014, Kalax.0267s0004, Kalax.0104s0006, Kalax.0270s0046, Kalax.0797s0005, Kalax.0079s0017, Kalax.0846s0006, Kalax.0018s0085, Kalax.0246s0014, Kalax.1607s0002, Kalax.0028s0140, Kalax.0514s0015, Kalax.0182s0014, Kalax.1043s0012, Kalax.0045s0019, Kalax.0225s0061, Kalax.1048s0007, Kalax.0059s0048,
Kalax.0027s0093, Kalax.0105s0013, Kalax.0688s0007, Kalax.0241s0055, Kalax.1945s0001, Kalax.0285s0012, Kalax.0261s0021, Kalax.0175s0041, Kalax.0603s0028, Kalax.0070s0064, Kalax.0439s0039, Kalax.0009s0035, Kalax.0004s0190, Kalax.0063s0019, Kalax.0422s0031, Kalax.0040s0111, Kalax.0316s0046, Kalax.0037s0143, Kalax.0225s0018, Kalax.0130s0038, Kalax.0132s0061, Kalax.0847s0008, Kalax.0310s0007, Kalax.0859s0011, Kalax.0770s0007,
Kalax.0038s0008, Kalax.0139s0068, Kalax.0343s0011, Kalax.0080s0006, Kalax.0002s0087, Kalax.0999s0004, Kalax.0677s0018, Kalax.0201s0025, Kalax.1852s0001, Kalax.0307s0018, Kalax.0477s0006, Kalax.0934s0008, Kalax.1096s0004, Kalax.0026s0106, Kalax.0028s0184, Kalax.0622s0003, Kalax.1164s0004, Kalax.0276s0027, Kalax.0020s0155, Kalax.0232s0037, Kalax.0515s0022, Kalax.0195s0018, Kalax.0177s0036, Kalax.0011s0123, Kalax.0039s0165,
Kalax.0038s0025, Kalax.0044s0071, Kalax.0427s0026, Kalax.0024s0045, Kalax.0380s0010, Kalax.0742s0010, Kalax.0383s0032, Kalax.1094s0001, Kalax.1587s0003, Kalax.0006s0027, Kalax.0167s0054, Kalax.0521s0008, Kalax.0489s0016, Kalax.0091s0004, Kalax.0155s0033, Kalax.1733s0001, Kalax.0368s0005, Kalax.0337s0015, Kalax.0986s0004, Kalax.0269s0045, Kalax.0468s0005, Kalax.0756s0003, Kalax.1068s0008, Kalax.0031s0062, Kalax.0007s0033,
Kalax.0012s0017, Kalax.0377s0006, Kalax.0177s0034, Kalax.0196s0003, Kalax.0565s0028, Kalax.0172s0032, Kalax.0107s0046, Kalax.0362s0025, Kalax.0672s0020, Kalax.0061s0116, Kalax.0012s0221, Kalax.0263s0003, Kalax.0028s0122, Kalax.0034s0130, Kalax.0107s0050, Kalax.0030s0089, Kalax.0060s0002, Kalax.0115s0022, Kalax.0047s0001, Kalax.0024s0156, Kalax.0016s0001, Kalax.0013s0173, Kalax.0046s0038, Kalax.0027s0096, Kalax.0136s0103,
Kalax.0183s0028, Kalax.0158s0035, Kalax.0828s0017, Kalax.0026s0141, Kalax.1335s0002, Kalax.1418s0003, Kalax.0730s0011, Kalax.0231s0051, Kalax.0012s0110, Kalax.0239s0005, Kalax.0020s0213, Kalax.0049s0116, Kalax.0046s0010, Kalax.0035s0111, Kalax.0330s0017, Kalax.0127s0040, Kalax.0283s0048, Kalax.0033s0077, Kalax.0132s0035, Kalax.0235s0037, Kalax.0055s0027, Kalax.0363s0033, Kalax.0062s0093, Kalax.0398s0019, Kalax.0860s0004,
Kalax.0884s0009, Kalax.0310s0037, Kalax.0013s0056, Kalax.0318s0030, Kalax.0008s0124, Kalax.0244s0046, Kalax.0122s0063, Kalax.0403s0010, Kalax.0019s0167, Kalax.0014s0009, Kalax.0540s0005, Kalax.0051s0042, Kalax.0881s0013, Kalax.0056s0138, Kalax.0451s0052, Kalax.0262s0007, Kalax.1770s0001, Kalax.0793s0014, Kalax.0008s0168, Kalax.0088s0020, Kalax.0026s0177, Kalax.0055s0064, Kalax.0065s0104, Kalax.0316s0024, Kalax.0009s0093,
Kalax.0341s0057, Kalax.0499s0013, Kalax.0785s0001, Kalax.0005s0231, Kalax.0298s0066, Kalax.0254s0028, Kalax.0262s0030, Kalax.0580s0018, Kalax.0338s0025, Kalax.0726s0013, Kalax.0294s0022, Kalax.0058s0012, Kalax.0005s0279, Kalax.0258s0042, Kalax.0903s0012, Kalax.0056s0075, Kalax.0146s0003, Kalax.0027s0042, Kalax.0653s0028, Kalax.0040s0018, Kalax.0147s0067, Kalax.0397s0007, Kalax.0758s0014, Kalax.0003s0241, Kalax.0542s0011,
Kalax.0125s0035, Kalax.0057s0032, Kalax.0286s0042, Kalax.1074s0010, Kalax.0271s0032, Kalax.0121s0023, Kalax.1137s0002, Kalax.1076s0001, Kalax.0022s0159, Kalax.0027s0143, Kalax.0083s0014, Kalax.0073s0079, Kalax.0518s0012, Kalax.0014s0103, Kalax.0052s0108, Kalax.1334s0001, Kalax.0195s0076, Kalax.0349s0014, Kalax.0592s0021, Kalax.0011s0159, Kalax.0434s0020, Kalax.1042s0009, Kalax.0030s0126, Kalax.0051s0090, Kalax.0328s0016,
Kalax.1249s0002, Kalax.0164s0031, Kalax.0731s0019, Kalax.0204s0086, Kalax.0166s0050, Kalax.0342s0029, Kalax.0366s0034, Kalax.0085s0075, Kalax.0038s0019, Kalax.0499s0005, Kalax.0040s0068, Kalax.0062s0069, Kalax.0364s0013, Kalax.0005s0260, Kalax.0012s0085, Kalax.0033s0055, Kalax.0032s0030, Kalax.0048s0011, Kalax.0105s0055, Kalax.0085s0108, Kalax.0579s0008, Kalax.0946s0006, Kalax.0012s0086, Kalax.0004s0213, Kalax.0036s0163,
Kalax.0669s0020, Kalax.0677s0021, Kalax.0203s0052, Kalax.0064s0052, Kalax.0591s0004, Kalax.0081s0068, Kalax.0003s0022, Kalax.0048s0057, Kalax.0578s0015, Kalax.1307s0002, Kalax.0900s0002, Kalax.0412s0022, Kalax.0396s0037, Kalax.0100s0086, Kalax.0102s0080, Kalax.0015s0137, Kalax.0268s0046, Kalax.0008s0217, Kalax.0005s0087, Kalax.0206s0052, Kalax.0348s0024, Kalax.0166s0064, Kalax.0016s0162, Kalax.1018s0007, Kalax.0579s0013,
Kalax.0414s0027, Kalax.0032s0015, Kalax.0195s0054, Kalax.0982s0006, Kalax.0833s0006, Kalax.0061s0139, Kalax.0264s0014, Kalax.0408s0011, Kalax.0178s0044, Kalax.0303s0041, Kalax.0030s0079, Kalax.0420s0031, Kalax.0418s0033, Kalax.0233s0040, Kalax.0736s0007, Kalax.0068s0044, Kalax.0015s0195, Kalax.0099s0082, Kalax.0854s0020, Kalax.0100s0071, Kalax.0236s0022, Kalax.0015s0157, Kalax.0494s0009, Kalax.0024s0035, Kalax.0008s0194,
Kalax.0201s0016, Kalax.0136s0033, Kalax.0063s0111, Kalax.0297s0046, Kalax.0655s0011, Kalax.0415s0031, Kalax.0153s0047, Kalax.0008s0087, Kalax.0351s0022, Kalax.0278s0049, Kalax.0047s0101, Kalax.0682s0011, Kalax.0105s0079, Kalax.1206s0001, Kalax.0905s0002, Kalax.0196s0002, Kalax.1409s0001, Kalax.0101s0048, Kalax.0499s0024, Kalax.0399s0046, Kalax.0043s0112, Kalax.0017s0149, Kalax.0324s0009, Kalax.0142s0075, Kalax.0305s0044,
Kalax.0024s0054, Kalax.0580s0009, Kalax.0038s0115, Kalax.0013s0186, Kalax.0097s0042, Kalax.0492s0017, Kalax.0644s0018, Kalax.0374s0001, Kalax.0102s0078, Kalax.0785s0020, Kalax.0055s0018, Kalax.0610s0028, Kalax.0925s0004, Kalax.0457s0017, Kalax.0573s0001, Kalax.0887s0006, Kalax.0136s0092, Kalax.0211s0035, Kalax.0982s0002, Kalax.0004s0319, Kalax.0543s0024, Kalax.0898s0012, Kalax.0675s0014, Kalax.0239s0024, Kalax.0132s0091,
Kalax.1297s0001, Kalax.0089s0018, Kalax.0274s0032, Kalax.0082s0031, Kalax.0451s0054, Kalax.0248s0047, Kalax.0070s0078, Kalax.0687s0007, Kalax.0135s0053, Kalax.0008s0167, Kalax.1103s0010, Kalax.0351s0012, Kalax.0206s0006, Kalax.0447s0023, Kalax.0124s0073, Kalax.0241s0050, Kalax.0596s0020, Kalax.0253s0051, Kalax.0006s0123, Kalax.0002s0282, Kalax.0384s0004, Kalax.0097s0083, Kalax.0861s0001, Kalax.0108s0040, Kalax.0022s0191,
Kalax.0192s0021, Kalax.1249s0007, Kalax.1731s0002, Kalax.0254s0038, Kalax.0237s0021, Kalax.0579s0005, Kalax.0537s0004, Kalax.0582s0004, Kalax.1359s0002, Kalax.0430s0025, Kalax.0599s0009, Kalax.0497s0030, Kalax.0135s0069, Kalax.0052s0064, Kalax.1624s0002, Kalax.0341s0016, Kalax.0699s0018, Kalax.0077s0050, Kalax.0001s0171, Kalax.0312s0011, Kalax.0107s0015, Kalax.0147s0020, Kalax.0066s0068, Kalax.0071s0069, Kalax.0380s0025,
Kalax.1105s0002, Kalax.0327s0027, Kalax.0003s0243, Kalax.0066s0052, Kalax.0174s0013, Kalax.0045s0092, Kalax.0197s0005, Kalax.1123s0005, Kalax.0009s0251, Kalax.0326s0029, Kalax.0036s0113, Kalax.0466s0017, Kalax.0470s0014, Kalax.0953s0001, Kalax.0574s0030, Kalax.0623s0004, Kalax.1485s0001, Kalax.0016s0073, Kalax.0193s0056, Kalax.0487s0031, Kalax.0672s0009, Kalax.0167s0005, Kalax.0015s0038, Kalax.0449s0024, Kalax.0302s0014,
Kalax.0205s0035, Kalax.0788s0003, Kalax.1204s0006, Kalax.0107s0053, Kalax.0152s0036, Kalax.1111s0010, Kalax.0034s0003, Kalax.0112s0056, Kalax.0277s0014, Kalax.0145s0016, Kalax.0185s0031, Kalax.0199s0003, Kalax.0004s0297, Kalax.1108s0006, Kalax.0136s0003, Kalax.0383s0037, Kalax.0109s0027, Kalax.0174s0030, Kalax.0204s0055, Kalax.0039s0120, Kalax.0451s0029, Kalax.0034s0187, Kalax.1413s0005, Kalax.0275s0053, Kalax.0541s0013,
Kalax.0280s0049, Kalax.0034s0157, Kalax.0262s0020, Kalax.0035s0137, Kalax.0035s0114, Kalax.0346s0022, Kalax.0949s0014, Kalax.0610s0008, Kalax.0196s0082, Kalax.0248s0048, Kalax.0268s0009, Kalax.0106s0001, Kalax.0592s0020, Kalax.0591s0008, Kalax.0040s0078, Kalax.0273s0013, Kalax.0099s0007, Kalax.0542s0016, Kalax.0873s0024, Kalax.0311s0004, Kalax.0038s0138, Kalax.0285s0020, Kalax.0952s0009, Kalax.0536s0033, Kalax.0150s0040,
Kalax.0039s0051, Kalax.0076s0030, Kalax.0004s0046, Kalax.0117s0080, Kalax.2229s0001, Kalax.2874s0001, Kalax.0146s0083, Kalax.0090s0008, Kalax.0190s0061, Kalax.0129s0044, Kalax.0420s0033, Kalax.0172s0018, Kalax.0348s0025, Kalax.0025s0122, Kalax.0065s0112, Kalax.1399s0002, Kalax.0317s0034, Kalax.0795s0006, Kalax.0004s0203, Kalax.0104s0098, Kalax.1343s0006, Kalax.0017s0139, Kalax.0059s0038, Kalax.0661s0014, Kalax.0589s0018,
Kalax.0049s0150, Kalax.0150s0052, Kalax.0510s0022, Kalax.0307s0037, Kalax.0117s0004, Kalax.0339s0004, Kalax.0851s0002, Kalax.0083s0034, Kalax.0258s0035, Kalax.0460s0021, Kalax.0061s0036, Kalax.0100s0089, Kalax.1105s0009, Kalax.0721s0011, Kalax.0389s0002, Kalax.0087s0034, Kalax.0018s0100, Kalax.0352s0015, Kalax.0005s0108, Kalax.0117s0008, Kalax.1278s0003, Kalax.0510s0014, Kalax.0270s0017, Kalax.0185s0029, Kalax.0061s0042,
Kalax.0135s0068, Kalax.0871s0005, Kalax.0126s0071, Kalax.0090s0057, Kalax.0396s0001, Kalax.0368s0010, Kalax.0010s0233, Kalax.1805s0001, Kalax.0110s0009, Kalax.0212s0012, Kalax.0269s0014, Kalax.0776s0024, Kalax.0379s0033, Kalax.0091s0094, Kalax.0031s0074, Kalax.0267s0012, Kalax.0008s0211, Kalax.0054s0019, Kalax.0010s0092, Kalax.0935s0012, Kalax.0196s0098, Kalax.0931s0006, Kalax.0890s0006, Kalax.1621s0003, Kalax.0086s0035
